GDP-L-fucose biosynthesis via de novo pathway in Seongchinamella unica

Class: Nucleotide-sugar biosynthesis. Proteins placed by automatic annotation (unreviewed entries).

Sub-pathway: GDP-L-fucose from GDP-alpha-D-mannose
Step 2 of 2: GDP-L-fucose synthase (EC 1.1.1.271). Genes: fcl (E2F43_15160, A0A4V2ZX45)
  GDP-beta-L-fucose + NADP(+) = GDP-4-dehydro-alpha-D-rhamnose + NADPH + H(+) [RHEA:18885]
